Organism: Jonquetella anthropi DSM 22815. Proteins placed by automatic annotation (unreviewed entries).

Sub-pathway: (S)-tetrahydrodipicolinate from L-aspartate
Step 1 of 4: aspartate kinase (EC 2.7.2.4). Genes: JonanDRAFT_1212 (H0ULT7)
  L-aspartate + ATP = 4-phospho-L-aspartate + ADP [RHEA:23776]
Step 3 of 4: 4-hydroxy-tetrahydrodipicolinate synthase (EC 4.3.3.7). Genes: dapA (JonanDRAFT_0073, H0ULW6)
  L-aspartate 4-semialdehyde + pyruvate = (2S,4S)-4-hydroxy-2,3,4,5-tetrahydrodipicolinate + H2O + H(+) [RHEA:34171]

Sub-pathway: DL-2,6-diaminopimelate from LL-2,6-diaminopimelate
Step 1 of 1: diaminopimelate epimerase (EC 5.1.1.7). Genes: dapF (JonanDRAFT_0782, H0UKF2)
  (2S,6S)-2,6-diaminopimelate = meso-2,6-diaminopimelate [RHEA:15393]

Sub-pathway: L-lysine from DL-2,6-diaminopimelate
Step 1 of 1: diaminopimelate decarboxylase (EC 4.1.1.20). Genes: lysA (JonanDRAFT_0783, H0UKF3)
  meso-2,6-diaminopimelate + H(+) = L-lysine + CO2 [RHEA:15101]

Pathway: L-lysine biosynthesis via DAP pathway (amino-acid biosynthesis) in Jonquetella anthropi DSM 22815.
